N-acetylmuramate degradation in Acaryochloris marina MBIC11017

Class: Amino-sugar metabolism. Proteins placed by automatic annotation (unreviewed entries).

Member: N-acetylmuramic acid 6-phosphate etherase (EC 4.2.1.126). Genes: murQ (AM1_2017, B0CFL3)
  N-acetyl-D-muramate 6-phosphate + H2O = N-acetyl-D-glucosamine 6-phosphate + (R)-lactate [RHEA:26410]
